# Protein biosynthesis > ribosome biogenesis > small ribosomal subunit (SSU) > SSU proteome

Organism: Setaria italica
Source: MapMan bin assignment (PLAZA 5.0)

Protein biosynthesis > ribosome biogenesis > small ribosomal subunit (SSU) > SSU proteome > component RPSa (3):
- Seita.9G371600
- Seita.2G389700
- Seita.9G517100

Protein biosynthesis > ribosome biogenesis > small ribosomal subunit (SSU) > SSU proteome > component RPS9 (3):
Seita.3G361100 Seita.9G384200 Seita.2G400200

Protein biosynthesis > ribosome biogenesis > small ribosomal subunit (SSU) > SSU proteome > component RPS10 (2):
Seita.7G099000, Seita.5G462400

Protein biosynthesis > ribosome biogenesis > small ribosomal subunit (SSU) > SSU proteome > component RPS11 (3):
- Seita.1G231100
- Seita.7G157100
- Seita.7G234800

Protein biosynthesis > ribosome biogenesis > small ribosomal subunit (SSU) > SSU proteome > component RPS12 (3):
- Seita.1G205300
- Seita.2G088300
- Seita.3G235300

Protein biosynthesis > ribosome biogenesis > small ribosomal subunit (SSU) > SSU proteome > component RPS13 (3):
- Seita.2G362700
- Seita.6G084900
- Seita.6G085100

Protein biosynthesis > ribosome biogenesis > small ribosomal subunit (SSU) > SSU proteome > component RPS14 (4):
Seita.1G078300, Seita.4G260200, Seita.7G091900, Seita.1G181800

Protein biosynthesis > ribosome biogenesis > small ribosomal subunit (SSU) > SSU proteome > component RPS15 (3):
- Seita.2G059900
- Seita.3G185000
- Seita.9G053600

Protein biosynthesis > ribosome biogenesis > small ribosomal subunit (SSU) > SSU proteome > component RPS15a (7):
Seita.4G012200, Seita.4G092300, Seita.3G219200, Seita.5G003900, Seita.2G319400, Seita.5G374600, Seita.8G174900

Protein biosynthesis > ribosome biogenesis > small ribosomal subunit (SSU) > SSU proteome > component RPS16 (2):
Seita.8G007700, Seita.7G306900

Protein biosynthesis > ribosome biogenesis > small ribosomal subunit (SSU) > SSU proteome > component RPS17 (2):
Seita.9G218400, Seita.9G497100

Protein biosynthesis > ribosome biogenesis > small ribosomal subunit (SSU) > SSU proteome > component RPS2 (2):
- Seita.2G079700
- Seita.9G044700

Protein biosynthesis > ribosome biogenesis > small ribosomal subunit (SSU) > SSU proteome > component RPS18 (2):
- Seita.5G053700
- Seita.2G048400

Protein biosynthesis > ribosome biogenesis > small ribosomal subunit (SSU) > SSU proteome > component RPS19 (3):
Seita.9G575800 Seita.2G151200 Seita.9G361400

Protein biosynthesis > ribosome biogenesis > small ribosomal subunit (SSU) > SSU proteome > component RPS20 (2):
- Seita.4G023300
- Seita.9G468800

Protein biosynthesis > ribosome biogenesis > small ribosomal subunit (SSU) > SSU proteome > component RPS21 (4):
Seita.2G385500, Seita.2G425900, Seita.9G131800, Seita.9G407100

Protein biosynthesis > ribosome biogenesis > small ribosomal subunit (SSU) > SSU proteome > component RPS23 (3):
- Seita.3G213400
- Seita.5G371300
- Seita.9G035900

Protein biosynthesis > ribosome biogenesis > small ribosomal subunit (SSU) > SSU proteome > component RPS24 (3):
Seita.4G181700, Seita.1G028300, Seita.5G301700

Protein biosynthesis > ribosome biogenesis > small ribosomal subunit (SSU) > SSU proteome > component RPS25 (2):
- Seita.6G248800
- Seita.2G134200

Protein biosynthesis > ribosome biogenesis > small ribosomal subunit (SSU) > SSU proteome > component RPS26 (2):
Seita.9G038300, Seita.3G205000

Protein biosynthesis > ribosome biogenesis > small ribosomal subunit (SSU) > SSU proteome > component RPS27 (2):
- Seita.1G160500
- Seita.7G081100

Protein biosynthesis > ribosome biogenesis > small ribosomal subunit (SSU) > SSU proteome > component RPS27a (3):
Seita.9G208900, Seita.7G270700, Seita.5G156000

Protein biosynthesis > ribosome biogenesis > small ribosomal subunit (SSU) > SSU proteome > component RPS3 (2):
Seita.2G385700, Seita.6G050300

Protein biosynthesis > ribosome biogenesis > small ribosomal subunit (SSU) > SSU proteome > component RPS28 (2):
- Seita.9G527500
- Seita.9G260500

Protein biosynthesis > ribosome biogenesis > small ribosomal subunit (SSU) > SSU proteome > component RPS29 (3):
Seita.9G073900, Seita.8G203800, Seita.3G354500

Protein biosynthesis > ribosome biogenesis > small ribosomal subunit (SSU) > SSU proteome > component RPS30 (3):
Seita.1G356000, Seita.4G057100, Seita.4G238500

Protein biosynthesis > ribosome biogenesis > small ribosomal subunit (SSU) > SSU proteome > associated component RACK1 (2):
Seita.3G155500, Seita.5G275300

Protein biosynthesis > ribosome biogenesis > small ribosomal subunit (SSU) > SSU proteome > component RPS3a (2):
- Seita.2G378300
- Seita.9G502500

Protein biosynthesis > ribosome biogenesis > small ribosomal subunit (SSU) > SSU proteome > component RPS4 (2):
Seita.3G268400, Seita.3G036600

Protein biosynthesis > ribosome biogenesis > small ribosomal subunit (SSU) > SSU proteome > component RPS5 (2):
- Seita.8G114300
- Seita.5G065000

Protein biosynthesis > ribosome biogenesis > small ribosomal subunit (SSU) > SSU proteome > component RPS6 (2):
- Seita.2G394600
- Seita.3G362000

Protein biosynthesis > ribosome biogenesis > small ribosomal subunit (SSU) > SSU proteome > component RPS7 (3):
- Seita.3G280800
- Seita.9G248800
- Seita.9G437500

Protein biosynthesis > ribosome biogenesis > small ribosomal subunit (SSU) > SSU proteome > component RPS8 (2):
- Seita.7G057900
- Seita.1G314000

Identifier: 17.1.3.1
Parent bin: Protein biosynthesis > ribosome biogenesis > small ribosomal subunit (SSU)
Child terms with annotated genes: Protein biosynthesis > ribosome biogenesis > small ribosomal subunit (SSU) > SSU proteome > component RPSa (3); Protein biosynthesis > ribosome biogenesis > small ribosomal subunit (SSU) > SSU proteome > component RPS9 (3); Protein biosynthesis > ribosome biogenesis > small ribosomal subunit (SSU) > SSU proteome > component RPS10 (2); Protein biosynthesis > ribosome biogenesis > small ribosomal subunit (SSU) > SSU proteome > component RPS11 (3); Protein biosynthesis > ribosome biogenesis > small ribosomal subunit (SSU) > SSU proteome > component RPS12 (3); Protein biosynthesis > ribosome biogenesis > small ribosomal subunit (SSU) > SSU proteome > component RPS13 (3); Protein biosynthesis > ribosome biogenesis > small ribosomal subunit (SSU) > SSU proteome > component RPS14 (4); Protein biosynthesis > ribosome biogenesis > small ribosomal subunit (SSU) > SSU proteome > component RPS15 (3); Protein biosynthesis > ribosome biogenesis > small ribosomal subunit (SSU) > SSU proteome > component RPS15a (7); Protein biosynthesis > ribosome biogenesis > small ribosomal subunit (SSU) > SSU proteome > component RPS16 (2); Protein biosynthesis > ribosome biogenesis > small ribosomal subunit (SSU) > SSU proteome > component RPS17 (2); Protein biosynthesis > ribosome biogenesis > small ribosomal subunit (SSU) > SSU proteome > component RPS2 (2); Protein biosynthesis > ribosome biogenesis > small ribosomal subunit (SSU) > SSU proteome > component RPS18 (2); Protein biosynthesis > ribosome biogenesis > small ribosomal subunit (SSU) > SSU proteome > component RPS19 (3); Protein biosynthesis > ribosome biogenesis > small ribosomal subunit (SSU) > SSU proteome > component RPS20 (2); Protein biosynthesis > ribosome biogenesis > small ribosomal subunit (SSU) > SSU proteome > component RPS21 (4); Protein biosynthesis > ribosome biogenesis > small ribosomal subunit (SSU) > SSU proteome > component RPS23 (3); Protein biosynthesis > ribosome biogenesis > small ribosomal subunit (SSU) > SSU proteome > component RPS24 (3); Protein biosynthesis > ribosome biogenesis > small ribosomal subunit (SSU) > SSU proteome > component RPS25 (2); Protein biosynthesis > ribosome biogenesis > small ribosomal subunit (SSU) > SSU proteome > component RPS26 (2); Protein biosynthesis > ribosome biogenesis > small ribosomal subunit (SSU) > SSU proteome > component RPS27 (2); Protein biosynthesis > ribosome biogenesis > small ribosomal subunit (SSU) > SSU proteome > component RPS27a (3); Protein biosynthesis > ribosome biogenesis > small ribosomal subunit (SSU) > SSU proteome > component RPS3 (2); Protein biosynthesis > ribosome biogenesis > small ribosomal subunit (SSU) > SSU proteome > component RPS28 (2); Protein biosynthesis > ribosome biogenesis > small ribosomal subunit (SSU) > SSU proteome > component RPS29 (3); Protein biosynthesis > ribosome biogenesis > small ribosomal subunit (SSU) > SSU proteome > component RPS30 (3); Protein biosynthesis > ribosome biogenesis > small ribosomal subunit (SSU) > SSU proteome > associated component RACK1 (2); Protein biosynthesis > ribosome biogenesis > small ribosomal subunit (SSU) > SSU proteome > component RPS3a (2); Protein biosynthesis > ribosome biogenesis > small ribosomal subunit (SSU) > SSU proteome > component RPS4 (2); Protein biosynthesis > ribosome biogenesis > small ribosomal subunit (SSU) > SSU proteome > component RPS5 (2); Protein biosynthesis > ribosome biogenesis > small ribosomal subunit (SSU) > SSU proteome > component RPS6 (2); Protein biosynthesis > ribosome biogenesis > small ribosomal subunit (SSU) > SSU proteome > component RPS7 (3); Protein biosynthesis > ribosome biogenesis > small ribosomal subunit (SSU) > SSU proteome > component RPS8 (2)
